One subsystem of AGORA2 Enterococcus gallinarum ERR2221324, a genome-scale metabolic model of Enterococcus gallinarum ERR2221324, version 2.01: 148 reactions and 214 genes (part 1 of 2).

1. 1,5-Diaminopentane (cadaverine) export
   1,5-Diaminopentane [cytosol] => 1,5-Diaminopentane [extracellular space]

2. 4-aminobenzoic acid transport via proton symport
   4-Aminobenzoate [extracellular space] + proton [extracellular space] => 4-Aminobenzoate [cytosol] + proton [cytosol]

3. Acetaldehyde Reversible Transport
   Acetaldehyde [extracellular space] <=> Acetaldehyde [cytosol]

4. N-acetylglucosamine transport via proton symport irreversible
   N-acetyl-D-glucosamine [extracellular space] + proton [extracellular space] => N-acetyl-D-glucosamine [cytosol] + proton [cytosol]

5. N-Acetyl-D-glucosamine transport via PEP:Pyr PTS, EC 2.7.1.69
   N-acetyl-D-glucosamine [extracellular space] + Phosphoenolpyruvate [cytosol] => N-acetyl-D-glucosamine 6-phosphate(2-) [cytosol] + Pyruvate [cytosol]
   Genes: ERR2221324.contigs.RAST.CDS.2681 and unknown genes

6. R acetoin diffusion
   (R)-Acetoin [extracellular space] <=> (R)-Acetoin [cytosol]

7. acetate transporter
   Acetate [extracellular space] <=> Acetate [cytosol]

8. Adenosylcobalamin transport via ABC system
   Adenosylcobalamin [extracellular space] + ATP [cytosol] + Water [cytosol] => Adenosylcobalamin [cytosol] + ADP [cytosol] + proton [cytosol] + hydrogenphosphate [cytosol]
   Genes: ERR2221324.contigs.RAST.CDS.946 and ERR2221324.contigs.RAST.CDS.944 and ERR2221324.contigs.RAST.CDS.945

9. L-alanyl-L-aspartate transport via ABC system
   L-alanyl-L-aspartate [extracellular space] + ATP [cytosol] + Water [cytosol] => ADP [cytosol] + L-alanyl-L-aspartate [cytosol] + proton [cytosol] + hydrogenphosphate [cytosol]
   Genes: (ERR2221324.contigs.RAST.CDS.1925 or ERR2221324.contigs.RAST.CDS.2207 or ERR2221324.contigs.RAST.CDS.2982 or ERR2221324.contigs.RAST.CDS.518) or (ERR2221324.contigs.RAST.CDS.1927 or ERR2221324.contigs.RAST.CDS.516) or (ERR2221324.contigs.RAST.CDS.517 or ERR2221324.contigs.RAST.CDS.1924) or (ERR2221324.contigs.RAST.CDS.2877 or ERR2221324.contigs.RAST.CDS.2203 or ERR2221324.contigs.RAST.CDS.3121 or ERR2221324.contigs.RAST.CDS.3204 or ERR2221324.contigs.RAST.CDS.930 or ERR2221324.contigs.RAST.CDS.2986 or ERR2221324.contigs.RAST.CDS.2787 or ERR2221324.contigs.RAST.CDS.513 or ERR2221324.contigs.RAST.CDS.3255 or ERR2221324.contigs.RAST.CDS.1928)

10. L-alanyl-L-glutamine transport via ABC system
   L-alanyl-L-glutamine [extracellular space] + ATP [cytosol] + Water [cytosol] => ADP [cytosol] + L-alanyl-L-glutamine [cytosol] + proton [cytosol] + hydrogenphosphate [cytosol]
   Genes: (ERR2221324.contigs.RAST.CDS.2207 or ERR2221324.contigs.RAST.CDS.1925 or ERR2221324.contigs.RAST.CDS.2982 or ERR2221324.contigs.RAST.CDS.518) or (ERR2221324.contigs.RAST.CDS.1927 or ERR2221324.contigs.RAST.CDS.516) or (ERR2221324.contigs.RAST.CDS.1924 or ERR2221324.contigs.RAST.CDS.517) or (ERR2221324.contigs.RAST.CDS.2877 or ERR2221324.contigs.RAST.CDS.2203 or ERR2221324.contigs.RAST.CDS.3204 or ERR2221324.contigs.RAST.CDS.3121 or ERR2221324.contigs.RAST.CDS.930 or ERR2221324.contigs.RAST.CDS.2986 or ERR2221324.contigs.RAST.CDS.3255 or ERR2221324.contigs.RAST.CDS.1928 or ERR2221324.contigs.RAST.CDS.513 or ERR2221324.contigs.RAST.CDS.2787)

11. L-alanyl-L-glutamate transport via ABC system
   L-alanyl-L-glutamate [extracellular space] + ATP [cytosol] + Water [cytosol] => ADP [cytosol] + L-alanyl-L-glutamate [cytosol] + proton [cytosol] + hydrogenphosphate [cytosol]
   Genes: (ERR2221324.contigs.RAST.CDS.1925 or ERR2221324.contigs.RAST.CDS.2207 or ERR2221324.contigs.RAST.CDS.2982 or ERR2221324.contigs.RAST.CDS.518) or (ERR2221324.contigs.RAST.CDS.1927 or ERR2221324.contigs.RAST.CDS.516) or (ERR2221324.contigs.RAST.CDS.517 or ERR2221324.contigs.RAST.CDS.1924) or (ERR2221324.contigs.RAST.CDS.3255 or ERR2221324.contigs.RAST.CDS.1928 or ERR2221324.contigs.RAST.CDS.2787 or ERR2221324.contigs.RAST.CDS.513 or ERR2221324.contigs.RAST.CDS.2986 or ERR2221324.contigs.RAST.CDS.930 or ERR2221324.contigs.RAST.CDS.3204 or ERR2221324.contigs.RAST.CDS.3121 or ERR2221324.contigs.RAST.CDS.2203 or ERR2221324.contigs.RAST.CDS.2877)

12. L-alanylglycine transport via ABC system
   L-alanylglycine [extracellular space] + ATP [cytosol] + Water [cytosol] => ADP [cytosol] + L-alanylglycine [cytosol] + proton [cytosol] + hydrogenphosphate [cytosol]
   Genes: (ERR2221324.contigs.RAST.CDS.518 or ERR2221324.contigs.RAST.CDS.2982 or ERR2221324.contigs.RAST.CDS.2207 or ERR2221324.contigs.RAST.CDS.1925) or (ERR2221324.contigs.RAST.CDS.1927 or ERR2221324.contigs.RAST.CDS.516) or (ERR2221324.contigs.RAST.CDS.1924 or ERR2221324.contigs.RAST.CDS.517) or (ERR2221324.contigs.RAST.CDS.3255 or ERR2221324.contigs.RAST.CDS.1928 or ERR2221324.contigs.RAST.CDS.2787 or ERR2221324.contigs.RAST.CDS.513 or ERR2221324.contigs.RAST.CDS.2986 or ERR2221324.contigs.RAST.CDS.930 or ERR2221324.contigs.RAST.CDS.3204 or ERR2221324.contigs.RAST.CDS.3121 or ERR2221324.contigs.RAST.CDS.2203 or ERR2221324.contigs.RAST.CDS.2877)

13. L-alanyl-L-histidine transport via ABC system
   L-alanyl-L-histidine [extracellular space] + ATP [cytosol] + Water [cytosol] => ADP [cytosol] + L-alanyl-L-histidine [cytosol] + proton [cytosol] + hydrogenphosphate [cytosol]
   Genes: (ERR2221324.contigs.RAST.CDS.2207 or ERR2221324.contigs.RAST.CDS.1925 or ERR2221324.contigs.RAST.CDS.2982 or ERR2221324.contigs.RAST.CDS.518) or (ERR2221324.contigs.RAST.CDS.516 or ERR2221324.contigs.RAST.CDS.1927) or (ERR2221324.contigs.RAST.CDS.517 or ERR2221324.contigs.RAST.CDS.1924) or (ERR2221324.contigs.RAST.CDS.3121 or ERR2221324.contigs.RAST.CDS.3204 or ERR2221324.contigs.RAST.CDS.930 or ERR2221324.contigs.RAST.CDS.2877 or ERR2221324.contigs.RAST.CDS.2203 or ERR2221324.contigs.RAST.CDS.2986 or ERR2221324.contigs.RAST.CDS.2787 or ERR2221324.contigs.RAST.CDS.513 or ERR2221324.contigs.RAST.CDS.1928 or ERR2221324.contigs.RAST.CDS.3255)

14. L-alanyl-L-leucine transport via ABC system
   L-alanyl-L-leucine [extracellular space] + ATP [cytosol] + Water [cytosol] => ADP [cytosol] + L-alanyl-L-leucine [cytosol] + proton [cytosol] + hydrogenphosphate [cytosol]
   Genes: (ERR2221324.contigs.RAST.CDS.2982 or ERR2221324.contigs.RAST.CDS.1925 or ERR2221324.contigs.RAST.CDS.2207 or ERR2221324.contigs.RAST.CDS.518) or (ERR2221324.contigs.RAST.CDS.1927 or ERR2221324.contigs.RAST.CDS.516) or (ERR2221324.contigs.RAST.CDS.1924 or ERR2221324.contigs.RAST.CDS.517) or (ERR2221324.contigs.RAST.CDS.3204 or ERR2221324.contigs.RAST.CDS.3121 or ERR2221324.contigs.RAST.CDS.930 or ERR2221324.contigs.RAST.CDS.2877 or ERR2221324.contigs.RAST.CDS.2203 or ERR2221324.contigs.RAST.CDS.2986 or ERR2221324.contigs.RAST.CDS.3255 or ERR2221324.contigs.RAST.CDS.1928 or ERR2221324.contigs.RAST.CDS.2787 or ERR2221324.contigs.RAST.CDS.513)

15. L-alanyl-L-threonine transport via ABC system
   L-alanyl-L-threonine [extracellular space] + ATP [cytosol] + Water [cytosol] => ADP [cytosol] + L-alanyl-L-threonine [cytosol] + proton [cytosol] + hydrogenphosphate [cytosol]
   Genes: (ERR2221324.contigs.RAST.CDS.1925 or ERR2221324.contigs.RAST.CDS.2207 or ERR2221324.contigs.RAST.CDS.2982 or ERR2221324.contigs.RAST.CDS.518) or (ERR2221324.contigs.RAST.CDS.516 or ERR2221324.contigs.RAST.CDS.1927) or (ERR2221324.contigs.RAST.CDS.1924 or ERR2221324.contigs.RAST.CDS.517) or (ERR2221324.contigs.RAST.CDS.2203 or ERR2221324.contigs.RAST.CDS.2877 or ERR2221324.contigs.RAST.CDS.930 or ERR2221324.contigs.RAST.CDS.3204 or ERR2221324.contigs.RAST.CDS.3121 or ERR2221324.contigs.RAST.CDS.3255 or ERR2221324.contigs.RAST.CDS.1928 or ERR2221324.contigs.RAST.CDS.2787 or ERR2221324.contigs.RAST.CDS.513 or ERR2221324.contigs.RAST.CDS.2986)

16. arbutin transport via PEP:Pyr PTS
   Arbutin [extracellular space] + Phosphoenolpyruvate [cytosol] => Arbutin 6-phosphate [cytosol] + Pyruvate [cytosol]
   Genes: (ERR2221324.contigs.RAST.CDS.3096 or ERR2221324.contigs.RAST.CDS.2737 or ERR2221324.contigs.RAST.CDS.1764 or ERR2221324.contigs.RAST.CDS.1311 or ERR2221324.contigs.RAST.CDS.3263 or ERR2221324.contigs.RAST.CDS.3051 or ERR2221324.contigs.RAST.CDS.1739 or ERR2221324.contigs.RAST.CDS.1140 or ERR2221324.contigs.RAST.CDS.1139) and ERR2221324.contigs.RAST.CDS.2681 and (ERR2221324.contigs.RAST.CDS.3051 or ERR2221324.contigs.RAST.CDS.3263 or ERR2221324.contigs.RAST.CDS.1739 or ERR2221324.contigs.RAST.CDS.1140 or ERR2221324.contigs.RAST.CDS.1139 or ERR2221324.contigs.RAST.CDS.3096 or ERR2221324.contigs.RAST.CDS.2737 or ERR2221324.contigs.RAST.CDS.1311 or ERR2221324.contigs.RAST.CDS.1764) and unknown gene and (ERR2221324.contigs.RAST.CDS.1139 or ERR2221324.contigs.RAST.CDS.1140 or ERR2221324.contigs.RAST.CDS.1739 or ERR2221324.contigs.RAST.CDS.3263 or ERR2221324.contigs.RAST.CDS.3051 or ERR2221324.contigs.RAST.CDS.1764 or ERR2221324.contigs.RAST.CDS.1311 or ERR2221324.contigs.RAST.CDS.3096 or ERR2221324.contigs.RAST.CDS.2737)

17. L-arabinose transport via ABC system, EC 3.6.3.17
   L-arabinose [extracellular space] + ATP [cytosol] + Water [cytosol] => ADP [cytosol] + L-arabinose [cytosol] + proton [cytosol] + hydrogenphosphate [cytosol]
   Genes: ((ERR2221324.contigs.RAST.CDS.3008 or ERR2221324.contigs.RAST.CDS.2225 or ERR2221324.contigs.RAST.CDS.2224) and (ERR2221324.contigs.RAST.CDS.2223 or ERR2221324.contigs.RAST.CDS.3006) and ERR2221324.contigs.RAST.CDS.3007) or ERR2221324.contigs.RAST.CDS.2033 or ERR2221324.contigs.RAST.CDS.2028 or ERR2221324.contigs.RAST.CDS.2029 or (unknown gene and ERR2221324.contigs.RAST.CDS.2967 and unknown gene) or ERR2221324.contigs.RAST.CDS.2030

18. arsenobetaine transport in via ABC system
   Arsenobetaine [extracellular space] + ATP [cytosol] + Water [cytosol] => ADP [cytosol] + Arsenobetaine [cytosol] + proton [cytosol] + hydrogenphosphate [cytosol]
   Genes: ERR2221324.contigs.RAST.CDS.64 and ERR2221324.contigs.RAST.CDS.65 and ERR2221324.contigs.RAST.CDS.65

19. L-asparagine reversible transport via proton symport
   L-asparagine [extracellular space] + proton [extracellular space] <=> L-asparagine [cytosol] + proton [cytosol]

20. Biotin transport via ABC system
   ATP [cytosol] + Biotin [extracellular space] + Water [cytosol] => ADP [cytosol] + Biotin [cytosol] + proton [cytosol] + hydrogenphosphate [cytosol]
   Genes: ERR2221324.contigs.RAST.CDS.1939

21. Calcium transport via proton antiport, irreversible
   calcium(2+) [extracellular space] + proton [cytosol] => calcium(2+) [cytosol] + proton [extracellular space]

22. Cob(1)alamin transport via ABC system, EC 3.6.3.33
   ATP [cytosol] + Cob(I)alamin [extracellular space] + Water [cytosol] => ADP [cytosol] + Cob(I)alamin [cytosol] + proton [cytosol] + hydrogenphosphate [cytosol]
   Genes: ERR2221324.contigs.RAST.CDS.945 and ERR2221324.contigs.RAST.CDS.944 and ERR2221324.contigs.RAST.CDS.946 and unknown gene

23. Cob(II)alamin transport via ABC system
   ATP [cytosol] + Cob(II)alamin [extracellular space] + Water [cytosol] => ADP [cytosol] + Cob(II)alamin [cytosol] + proton [cytosol] + hydrogenphosphate [cytosol]
   Genes: ERR2221324.contigs.RAST.CDS.944 and ERR2221324.contigs.RAST.CDS.946 and ERR2221324.contigs.RAST.CDS.945

24. cadmium transport out via ABC system, EC 3.6.3.3, 3.6.3.46
   ATP [cytosol] + Cadmium [cytosol] + Water [cytosol] => ADP [cytosol] + Cadmium [extracellular space] + proton [cytosol] + hydrogenphosphate [cytosol]
   Genes: ERR2221324.contigs.RAST.CDS.3330 or ERR2221324.contigs.RAST.CDS.2863 or ERR2221324.contigs.RAST.CDS.373 or ERR2221324.contigs.RAST.CDS.884 or ERR2221324.contigs.RAST.CDS.1238 or ERR2221324.contigs.RAST.CDS.2290 or ERR2221324.contigs.RAST.CDS.1738 or ERR2221324.contigs.RAST.CDS.9 or ERR2221324.contigs.RAST.CDS.716 or ERR2221324.contigs.RAST.CDS.1602

25. cellobiose transport via PEPPyr PTS
   cellobiose [extracellular space] + Phosphoenolpyruvate [cytosol] => 6-Phospho-beta-D-glucosyl-(1,4)-D-glucose [cytosol] + Pyruvate [cytosol]
   Genes: ((ERR2221324.contigs.RAST.CDS.653 or ERR2221324.contigs.RAST.CDS.112 or ERR2221324.contigs.RAST.CDS.1371 or ERR2221324.contigs.RAST.CDS.3383 or ERR2221324.contigs.RAST.CDS.1758) and (ERR2221324.contigs.RAST.CDS.652 or ERR2221324.contigs.RAST.CDS.2118 or ERR2221324.contigs.RAST.CDS.3381 or ERR2221324.contigs.RAST.CDS.2850 or ERR2221324.contigs.RAST.CDS.711 or ERR2221324.contigs.RAST.CDS.713 or ERR2221324.contigs.RAST.CDS.3031 or ERR2221324.contigs.RAST.CDS.1756 or ERR2221324.contigs.RAST.CDS.1819 or ERR2221324.contigs.RAST.CDS.1370 or ERR2221324.contigs.RAST.CDS.114 or ERR2221324.contigs.RAST.CDS.2874 or ERR2221324.contigs.RAST.CDS.2189 or ERR2221324.contigs.RAST.CDS.1052 or ERR2221324.contigs.RAST.CDS.933 or ERR2221324.contigs.RAST.CDS.557 or ERR2221324.contigs.RAST.CDS.2888)) or (ERR2221324.contigs.RAST.CDS.2031 or ERR2221324.contigs.RAST.CDS.3382 or ERR2221324.contigs.RAST.CDS.321 or ERR2221324.contigs.RAST.CDS.1372 or ERR2221324.contigs.RAST.CDS.651 or ERR2221324.contigs.RAST.CDS.113)

26. L-cysteinylglycine transport via ABC system
   ATP [cytosol] + L-cysteinylglycine [extracellular space] + Water [cytosol] => ADP [cytosol] + L-cysteinylglycine [cytosol] + proton [cytosol] + hydrogenphosphate [cytosol]
   Genes: (ERR2221324.contigs.RAST.CDS.2982 or ERR2221324.contigs.RAST.CDS.1925 or ERR2221324.contigs.RAST.CDS.2207 or ERR2221324.contigs.RAST.CDS.518) or (ERR2221324.contigs.RAST.CDS.516 or ERR2221324.contigs.RAST.CDS.1927) or (ERR2221324.contigs.RAST.CDS.517 or ERR2221324.contigs.RAST.CDS.1924) or (ERR2221324.contigs.RAST.CDS.2986 or ERR2221324.contigs.RAST.CDS.1928 or ERR2221324.contigs.RAST.CDS.3255 or ERR2221324.contigs.RAST.CDS.2787 or ERR2221324.contigs.RAST.CDS.513 or ERR2221324.contigs.RAST.CDS.2877 or ERR2221324.contigs.RAST.CDS.2203 or ERR2221324.contigs.RAST.CDS.3204 or ERR2221324.contigs.RAST.CDS.3121 or ERR2221324.contigs.RAST.CDS.930)

27. choline transport via ABC system
   ATP [cytosol] + Choline [extracellular space] + Water [cytosol] => ADP [cytosol] + Choline [cytosol] + proton [cytosol] + hydrogenphosphate [cytosol]
   Genes: ERR2221324.contigs.RAST.CDS.2093 and ERR2221324.contigs.RAST.CDS.2095 and ERR2221324.contigs.RAST.CDS.2094 and ERR2221324.contigs.RAST.CDS.2096

28. Choline ABC transport
   ATP [cytosol] + Choline sulfate [extracellular space] + Water [cytosol] => ADP [cytosol] + Choline sulfate [cytosol] + proton [cytosol] + hydrogenphosphate [cytosol]
   Genes: ERR2221324.contigs.RAST.CDS.2094 and ERR2221324.contigs.RAST.CDS.2096 and ERR2221324.contigs.RAST.CDS.2095 and ERR2221324.contigs.RAST.CDS.2093

29. CO2 Transporter via Diffusion
   Carbon dioxide [extracellular space] <=> Carbon dioxide [cytosol]

30. cobalt transport in/out via permease (no H+)
   Co2+ [cytosol] <=> Co2+ [extracellular space]

31. L-carnitine transport via ABC system
   ATP [cytosol] + L-Carnitine [extracellular space] + Water [cytosol] => ADP [cytosol] + L-Carnitine [cytosol] + proton [cytosol] + hydrogenphosphate [cytosol]
   Genes: ERR2221324.contigs.RAST.CDS.2095 and ERR2221324.contigs.RAST.CDS.2093 and ERR2221324.contigs.RAST.CDS.2096 and ERR2221324.contigs.RAST.CDS.2094

32. Crotono-betaine ABC transport
   ATP [cytosol] + crotonobetaine [extracellular space] + Water [cytosol] => ADP [cytosol] + crotonobetaine [cytosol] + proton [cytosol] + hydrogenphosphate [cytosol]
   Genes: ERR2221324.contigs.RAST.CDS.65 and ERR2221324.contigs.RAST.CDS.64 and ERR2221324.contigs.RAST.CDS.65

33. M-diaminopimelic acid ABC transport
   meso-2,6-Diaminoheptanedioate [extracellular space] + ATP [cytosol] + Water [cytosol] => meso-2,6-Diaminoheptanedioate [cytosol] + ADP [cytosol] + proton [cytosol] + hydrogenphosphate [cytosol]

34. Fatty acid (dodecanoate) transport via facilitated irreversible diffusion
   laurate [extracellular space] <=> laurate [cytosol]

35. dpcoa[c] transporter
   Dephospho-CoA [extracellular space] + 2 proton [extracellular space] <=> Dephospho-CoA [cytosol] + 2 proton [cytosol]

36. Deoxyribose transport via ABC system
   ATP [cytosol] + 2-deoxy-D-ribose [extracellular space] + Water [cytosol] => ADP [cytosol] + 2-deoxy-D-ribose [cytosol] + proton [cytosol] + hydrogenphosphate [cytosol]
   Genes: ERR2221324.contigs.RAST.CDS.2043 and unknown genes and ERR2221324.contigs.RAST.CDS.2045

37. D-Lactate Transport via Proton Symport
   proton [extracellular space] + D-lactate [extracellular space] <=> proton [cytosol] + D-lactate [cytosol]

38. Na+ lactate / malate H+ antiporter
   proton [cytosol] + D-lactate [extracellular space] + L-malate [cytosol] + Sodium [extracellular space] <=> proton [extracellular space] + D-lactate [cytosol] + L-malate [extracellular space] + Sodium [cytosol]
   Genes: ERR2221324.contigs.RAST.CDS.2156

39. malate-H+/na1[c]-lactate antiporter
   2 proton [extracellular space] + L-lactate [cytosol] + L-malate [extracellular space] + Sodium [cytosol] <=> 2 proton [cytosol] + L-lactate [extracellular space] + L-malate [cytosol] + Sodium [extracellular space]
   Genes: ERR2221324.contigs.RAST.CDS.2156

40. L-lactate reversible transport reversible
   L-lactate [extracellular space] <=> L-lactate [cytosol]

41. na1[c]/malate symporter
   L-malate [extracellular space] + Sodium [extracellular space] <=> L-malate [cytosol] + Sodium [cytosol]
   Genes: ERR2221324.contigs.RAST.CDS.2156

42. Ethanolamine transport in via proton symport
   Ethanolamine [extracellular space] + proton [extracellular space] => Ethanolamine [cytosol] + proton [cytosol]
   Genes: ERR2221324.contigs.RAST.CDS.965

43. ethanol reversible transport via proton symport
   Ethanol [extracellular space] + proton [extracellular space] <=> Ethanol [cytosol] + proton [cytosol]

44. iron (II) transport via ABC system
   ATP [cytosol] + Fe2+ [extracellular space] + Water [cytosol] => ADP [cytosol] + Fe2+ [cytosol] + proton [cytosol] + hydrogenphosphate [cytosol]
   Genes: ERR2221324.contigs.RAST.CDS.174

45. iron (III) transport via ABC system, EC 3.6.3.30
   ATP [cytosol] + Fe3+ [extracellular space] + Water [cytosol] => ADP [cytosol] + Fe3+ [cytosol] + proton [cytosol] + hydrogenphosphate [cytosol]

46. Ferrichrome transport via ABC module
   ATP [cytosol] + Ferrichrome [extracellular space] + Water [cytosol] => ADP [cytosol] + Ferrichrome [cytosol] + proton [cytosol] + hydrogenphosphate [cytosol]
   Genes: ERR2221324.contigs.RAST.CDS.2251 and ERR2221324.contigs.RAST.CDS.2254 and unknown gene

47. Folate secretion
   Folate [cytosol] => Folate [extracellular space]

48. formate transport in via proton symport
   Formate [extracellular space] + proton [extracellular space] <=> Formate [cytosol] + proton [cytosol]
   Genes: ERR2221324.contigs.RAST.CDS.1947

49. D-fructose transport via PEP:Pyr PTS
   D-Fructose [extracellular space] + Phosphoenolpyruvate [cytosol] => D-Fructose 1-phosphate [cytosol] + Pyruvate [cytosol]
   Genes: ERR2221324.contigs.RAST.CDS.2681 and (ERR2221324.contigs.RAST.CDS.2587 or ERR2221324.contigs.RAST.CDS.3371 or ERR2221324.contigs.RAST.CDS.1808 or ERR2221324.contigs.RAST.CDS.3372) and (ERR2221324.contigs.RAST.CDS.2587 or ERR2221324.contigs.RAST.CDS.3371 or ERR2221324.contigs.RAST.CDS.1808) and (ERR2221324.contigs.RAST.CDS.2587 or ERR2221324.contigs.RAST.CDS.3373 or ERR2221324.contigs.RAST.CDS.3371) and unknown gene

50. Galactitol transport via PEP:Pyr PTS
   galactitol [extracellular space] + Phosphoenolpyruvate [cytosol] => Galactitol 1-phosphate [cytosol] + Pyruvate [cytosol]
   Genes: ERR2221324.contigs.RAST.CDS.2681 and (ERR2221324.contigs.RAST.CDS.1685 or ERR2221324.contigs.RAST.CDS.1825) and (ERR2221324.contigs.RAST.CDS.1684 or ERR2221324.contigs.RAST.CDS.1826) and (ERR2221324.contigs.RAST.CDS.1683 or ERR2221324.contigs.RAST.CDS.1824) and unknown gene

51. D-galactose transport via ABC system, EC 3.6.3.17
   ATP [cytosol] + D-Galactose [extracellular space] + Water [cytosol] => ADP [cytosol] + D-Galactose [cytosol] + proton [cytosol] + hydrogenphosphate [cytosol]

52. D-glucosamine transport via PEP:Pyr PTS
   D-Glucosamine [extracellular space] + Phosphoenolpyruvate [cytosol] => D-Glucosamine 6-phosphate [cytosol] + Pyruvate [cytosol]
   Genes: ERR2221324.contigs.RAST.CDS.2681 and unknown gene

53. gbbtn[c] ABC transport
   ATP [cytosol] + gamma-butyrobetaine [extracellular space] + Water [cytosol] => ADP [cytosol] + gamma-butyrobetaine [cytosol] + proton [cytosol] + hydrogenphosphate [cytosol]
   Genes: ERR2221324.contigs.RAST.CDS.64 and ERR2221324.contigs.RAST.CDS.65 and ERR2221324.contigs.RAST.CDS.65

54. D-gluconate transport via proton symport, reversible
   D-gluconate [extracellular space] + proton [extracellular space] <=> D-gluconate [cytosol] + proton [cytosol]

55. D-glucose transport via ABC system, EC 3.6.3.17
   ATP [cytosol] + D-glucose [extracellular space] + Water [cytosol] => ADP [cytosol] + D-glucose [cytosol] + proton [cytosol] + hydrogenphosphate [cytosol]
   Genes: (ERR2221324.contigs.RAST.CDS.3007 and (ERR2221324.contigs.RAST.CDS.3006 or ERR2221324.contigs.RAST.CDS.2223) and (ERR2221324.contigs.RAST.CDS.3008 or ERR2221324.contigs.RAST.CDS.2224 or ERR2221324.contigs.RAST.CDS.2225)) or ERR2221324.contigs.RAST.CDS.2033

56. D-glucose transport via PEP:Pyr PTS
   D-glucose [extracellular space] + Phosphoenolpyruvate [cytosol] => D-Glucose 6-phosphate [cytosol] + Pyruvate [cytosol]
   Genes: unknown genes and ERR2221324.contigs.RAST.CDS.2681) or ((ERR2221324.contigs.RAST.CDS.459 or ERR2221324.contigs.RAST.CDS.1144) and (ERR2221324.contigs.RAST.CDS.1144 or ERR2221324.contigs.RAST.CDS.459))

57. L-glutamine transport via ABC system, EC 3.6.3.21
   ATP [cytosol] + L-glutamine [extracellular space] + Water [cytosol] => ADP [cytosol] + L-glutamine [cytosol] + proton [cytosol] + hydrogenphosphate [cytosol]
   Genes: ERR2221324.contigs.RAST.CDS.2303 and ERR2221324.contigs.RAST.CDS.2613 and unknown gene

58. 4-aminobutyrate/glutamate antiport
   4-Aminobutanoate [cytosol] + L-glutamate [extracellular space] <=> 4-Aminobutanoate [extracellular space] + L-glutamate [cytosol]
   Genes: ERR2221324.contigs.RAST.CDS.1268 or ERR2221324.contigs.RAST.CDS.2064

59. L-glutamate transport via proton symport, reversible
   L-glutamate [extracellular space] + proton [extracellular space] <=> L-glutamate [cytosol] + proton [cytosol]
   Genes: ERR2221324.contigs.RAST.CDS.3173

60. Glycyl-L-asparagine transport via ABC system
   ATP [cytosol] + Glycyl-L-asparagine [extracellular space] + Water [cytosol] => ADP [cytosol] + Glycyl-L-asparagine [cytosol] + proton [cytosol] + hydrogenphosphate [cytosol]
   Genes: (ERR2221324.contigs.RAST.CDS.1925 or ERR2221324.contigs.RAST.CDS.2207 or ERR2221324.contigs.RAST.CDS.2982 or ERR2221324.contigs.RAST.CDS.518) or (ERR2221324.contigs.RAST.CDS.1927 or ERR2221324.contigs.RAST.CDS.516) or (ERR2221324.contigs.RAST.CDS.1924 or ERR2221324.contigs.RAST.CDS.517) or (ERR2221324.contigs.RAST.CDS.3204 or ERR2221324.contigs.RAST.CDS.3121 or ERR2221324.contigs.RAST.CDS.930 or ERR2221324.contigs.RAST.CDS.2877 or ERR2221324.contigs.RAST.CDS.2203 or ERR2221324.contigs.RAST.CDS.2986 or ERR2221324.contigs.RAST.CDS.3255 or ERR2221324.contigs.RAST.CDS.1928 or ERR2221324.contigs.RAST.CDS.2787 or ERR2221324.contigs.RAST.CDS.513)

61. Glycyl-L-aspartate transport via ABC system
   ATP [cytosol] + Glycyl-L-aspartate [extracellular space] + Water [cytosol] => ADP [cytosol] + Glycyl-L-aspartate [cytosol] + proton [cytosol] + hydrogenphosphate [cytosol]
   Genes: (ERR2221324.contigs.RAST.CDS.2982 or ERR2221324.contigs.RAST.CDS.2207 or ERR2221324.contigs.RAST.CDS.1925 or ERR2221324.contigs.RAST.CDS.518) or (ERR2221324.contigs.RAST.CDS.1927 or ERR2221324.contigs.RAST.CDS.516) or (ERR2221324.contigs.RAST.CDS.517 or ERR2221324.contigs.RAST.CDS.1924) or (ERR2221324.contigs.RAST.CDS.2877 or ERR2221324.contigs.RAST.CDS.2203 or ERR2221324.contigs.RAST.CDS.3204 or ERR2221324.contigs.RAST.CDS.3121 or ERR2221324.contigs.RAST.CDS.930 or ERR2221324.contigs.RAST.CDS.2986 or ERR2221324.contigs.RAST.CDS.1928 or ERR2221324.contigs.RAST.CDS.3255 or ERR2221324.contigs.RAST.CDS.2787 or ERR2221324.contigs.RAST.CDS.513)

62. Glycine betaine transport via ABC system
   ATP [cytosol] + glycine betaine [extracellular space] + Water [cytosol] => ADP [cytosol] + glycine betaine [cytosol] + proton [cytosol] + hydrogenphosphate [cytosol]
   Genes: (ERR2221324.contigs.RAST.CDS.65 and ERR2221324.contigs.RAST.CDS.64 and ERR2221324.contigs.RAST.CDS.65) or ERR2221324.contigs.RAST.CDS.2428 or ERR2221324.contigs.RAST.CDS.2429 or ERR2221324.contigs.RAST.CDS.64

63. sn-Glycerol 3-phosphate transport via ABC system, EC 3.6.3.20
   ATP [cytosol] + Glycerol 3-phosphate [extracellular space] + Water [cytosol] => ADP [cytosol] + Glycerol 3-phosphate [cytosol] + proton [cytosol] + hydrogenphosphate [cytosol]
   Genes: ERR2221324.contigs.RAST.CDS.530

64. Gly-Cys ABC transporter
   ATP [cytosol] + Gly-Cys [extracellular space] + Water [cytosol] => ADP [cytosol] + Gly-Cys [cytosol] + proton [cytosol] + hydrogenphosphate [cytosol]
   Genes: (ERR2221324.contigs.RAST.CDS.518 or ERR2221324.contigs.RAST.CDS.2982 or ERR2221324.contigs.RAST.CDS.1925 or ERR2221324.contigs.RAST.CDS.2207) or (ERR2221324.contigs.RAST.CDS.1927 or ERR2221324.contigs.RAST.CDS.516) or (ERR2221324.contigs.RAST.CDS.517 or ERR2221324.contigs.RAST.CDS.1924) or (ERR2221324.contigs.RAST.CDS.3121 or ERR2221324.contigs.RAST.CDS.3204 or ERR2221324.contigs.RAST.CDS.930 or ERR2221324.contigs.RAST.CDS.2877 or ERR2221324.contigs.RAST.CDS.2203 or ERR2221324.contigs.RAST.CDS.2986 or ERR2221324.contigs.RAST.CDS.2787 or ERR2221324.contigs.RAST.CDS.513 or ERR2221324.contigs.RAST.CDS.3255 or ERR2221324.contigs.RAST.CDS.1928)

65. Glycerol Transport via Channel
   Glycerol [cytosol] <=> Glycerol [extracellular space]
   Genes: ERR2221324.contigs.RAST.CDS.93

66. Glycyl-L-glutamine transport via ABC system
   ATP [cytosol] + Glycyl-L-glutamine [extracellular space] + Water [cytosol] => ADP [cytosol] + Glycyl-L-glutamine [cytosol] + proton [cytosol] + hydrogenphosphate [cytosol]
   Genes: (ERR2221324.contigs.RAST.CDS.2982 or ERR2221324.contigs.RAST.CDS.2207 or ERR2221324.contigs.RAST.CDS.1925 or ERR2221324.contigs.RAST.CDS.518) or (ERR2221324.contigs.RAST.CDS.516 or ERR2221324.contigs.RAST.CDS.1927) or (ERR2221324.contigs.RAST.CDS.1924 or ERR2221324.contigs.RAST.CDS.517) or (ERR2221324.contigs.RAST.CDS.3121 or ERR2221324.contigs.RAST.CDS.3204 or ERR2221324.contigs.RAST.CDS.930 or ERR2221324.contigs.RAST.CDS.2877 or ERR2221324.contigs.RAST.CDS.2203 or ERR2221324.contigs.RAST.CDS.2986 or ERR2221324.contigs.RAST.CDS.2787 or ERR2221324.contigs.RAST.CDS.513 or ERR2221324.contigs.RAST.CDS.1928 or ERR2221324.contigs.RAST.CDS.3255)

67. Glycyl-L-glutamate transport via ABC system
   ATP [cytosol] + Glycyl-L-glutamate [extracellular space] + Water [cytosol] => ADP [cytosol] + Glycyl-L-glutamate [cytosol] + proton [cytosol] + hydrogenphosphate [cytosol]
   Genes: (ERR2221324.contigs.RAST.CDS.518 or ERR2221324.contigs.RAST.CDS.1925 or ERR2221324.contigs.RAST.CDS.2207 or ERR2221324.contigs.RAST.CDS.2982) or (ERR2221324.contigs.RAST.CDS.516 or ERR2221324.contigs.RAST.CDS.1927) or (ERR2221324.contigs.RAST.CDS.517 or ERR2221324.contigs.RAST.CDS.1924) or (ERR2221324.contigs.RAST.CDS.3121 or ERR2221324.contigs.RAST.CDS.3204 or ERR2221324.contigs.RAST.CDS.930 or ERR2221324.contigs.RAST.CDS.2877 or ERR2221324.contigs.RAST.CDS.2203 or ERR2221324.contigs.RAST.CDS.2986 or ERR2221324.contigs.RAST.CDS.513 or ERR2221324.contigs.RAST.CDS.2787 or ERR2221324.contigs.RAST.CDS.3255 or ERR2221324.contigs.RAST.CDS.1928)

68. Transport of Glycylleucine by the Apical Pept1 Amino Acid Transporters
   Glycylleucine [extracellular space] + proton [extracellular space] => Glycylleucine [cytosol] + proton [cytosol]
   Genes: (ERR2221324.contigs.RAST.CDS.518 or ERR2221324.contigs.RAST.CDS.2982 or ERR2221324.contigs.RAST.CDS.2207 or ERR2221324.contigs.RAST.CDS.1925) or (ERR2221324.contigs.RAST.CDS.1927 or ERR2221324.contigs.RAST.CDS.516) or (ERR2221324.contigs.RAST.CDS.1924 or ERR2221324.contigs.RAST.CDS.517) or (ERR2221324.contigs.RAST.CDS.2986 or ERR2221324.contigs.RAST.CDS.3255 or ERR2221324.contigs.RAST.CDS.1928 or ERR2221324.contigs.RAST.CDS.2787 or ERR2221324.contigs.RAST.CDS.513 or ERR2221324.contigs.RAST.CDS.2877 or ERR2221324.contigs.RAST.CDS.2203 or ERR2221324.contigs.RAST.CDS.3204 or ERR2221324.contigs.RAST.CDS.3121 or ERR2221324.contigs.RAST.CDS.930)

Subsystem: Transport, extracellular